Clusters of the STRING functional association network
Organism: Alteromonas mediterranea
Each line gives the genes, then the name.

AMJ81086.1, AMJ81087.1, AMJ84607.1, AMJ81088.1, AMJ82226.1, AMJ82227.1, AMJ83750.1, AMJ83773.1, AMJ83849.1, AMJ83850.1, AMJ83851.1, AMJ83852.1, AMJ83853.1, AMJ83854.1 -> Mixed, incl. FecCD transport family, and Periplasmic binding protein
AMJ83850.1, AMJ83851.1, AMJ83852.1, AMJ83853.1, AMJ83854.1 -> Mixed, incl. FecCD transport family, and Periplasmic binding protein
AMJ81086.1, AMJ81087.1, AMJ84607.1, AMJ81088.1, AMJ83773.1 -> Mixed, incl. Bacterial extracellular solute-binding protein, and Copper
AMJ81939.1, AMJ81940.1, AMJ81941.1, AMJ81942.1, AMJ81943.1 -> Cationic antimicrobial peptide (CAMP) resistance
AMJ81663.1, AMJ84649.1, AMJ83281.1, era, rnc, AMJ83334.1, lepA, AMJ83336.1, AMJ83337.1, AMJ83338.1, AMJ83339.1, AMJ83437.1 -> Mixed, incl. Trypsin-like peptidase domain, and Peptidase S24-like
AMJ81054.1, AMJ81602.1, AMJ84753.1, AMJ83150.1, AMJ83746.1, mtnN, AMJ83751.1, AMJ83752.1, AMJ83753.1, AMJ83754.1, AMJ83866.1 -> Mixed, incl. Amino acid salvage, and C-5 cytosine-specific DNA methylase
AMJ81054.1, AMJ81602.1, AMJ84753.1, AMJ83150.1, mtnN, AMJ83866.1 -> Amino acid salvage, and C-5 cytosine-specific DNA methylase
AMJ83746.1, AMJ83751.1, AMJ83752.1, AMJ83753.1, AMJ83754.1 -> Mixed, incl. Protein of unknown function DUF2721, and FAD dependent oxidoreductase
AMJ83281.1, era, rnc, AMJ83334.1, lepA -> Peptidase S24-like, and mRNA processing
AMJ81160.1, AMJ81790.1, wecA, AMJ81801.1, AMJ82225.1, AMJ82402.1, AMJ84702.1, AMJ82403.1, AMJ84703.1, AMJ82404.1, AMJ82405.1, AMJ82406.1, AMJ84704.1, AMJ82411.1, AMJ82412.1, AMJ82413.1, AMJ82414.1, AMJ82415.1, AMJ82416.1, AMJ82418.1, AMJ82419.1, AMJ82420.1, AMJ82421.1, AMJ82768.1, AMJ83445.1, AMJ83446.1, cpsB, AMJ84081.1, AMJ84082.1, AMJ84083.1, AMJ84084.1, AMJ84085.1, AMJ84086.1, AMJ84090.1, AMJ84091.1, AMJ84092.1, AMJ84093.1, AMJ84094.1, AMJ84095.1, AMJ84096.1, AMJ84097.1 -> O-Antigen nucleotide sugar biosynthesis, and Polysaccharide biosynthetic process
AMJ81160.1, AMJ81790.1, wecA, AMJ81801.1, AMJ82402.1, AMJ84702.1, AMJ82411.1, AMJ82412.1, AMJ82413.1, AMJ82414.1, AMJ82415.1, AMJ82416.1, AMJ82418.1, AMJ82419.1, AMJ82420.1, AMJ82421.1, AMJ82768.1, AMJ83445.1, AMJ83446.1, cpsB, AMJ84081.1, AMJ84082.1, AMJ84083.1, AMJ84084.1, AMJ84085.1, AMJ84086.1, AMJ84090.1, AMJ84091.1, AMJ84092.1, AMJ84093.1, AMJ84094.1, AMJ84095.1, AMJ84096.1, AMJ84097.1 -> Mixed, incl. O-Antigen nucleotide sugar biosynthesis, and Glycosyl transferase family 2
AMJ81160.1, AMJ81790.1, wecA, AMJ81801.1, AMJ82402.1, AMJ84702.1, AMJ82411.1, AMJ82421.1, AMJ82768.1, AMJ83445.1, AMJ83446.1, cpsB, AMJ84081.1, AMJ84082.1, AMJ84083.1, AMJ84084.1, AMJ84085.1, AMJ84086.1, AMJ84090.1, AMJ84091.1, AMJ84092.1, AMJ84093.1, AMJ84094.1, AMJ84095.1, AMJ84096.1, AMJ84097.1 -> O-Antigen nucleotide sugar biosynthesis, and Glycosyl transferase family 2
AMJ81160.1, AMJ81790.1, wecA, AMJ81801.1, AMJ82402.1, AMJ84702.1, AMJ82411.1, AMJ82421.1, AMJ82768.1, AMJ83445.1, AMJ83446.1, cpsB, AMJ84081.1, AMJ84082.1, AMJ84083.1, AMJ84084.1, AMJ84085.1, AMJ84086.1 -> O-Antigen nucleotide sugar biosynthesis, and O antigen metabolic process
AMJ81160.1, AMJ81790.1, AMJ81801.1, AMJ82402.1, AMJ84702.1, AMJ82768.1, cpsB, AMJ84081.1, AMJ84082.1, AMJ84083.1, AMJ84084.1, AMJ84085.1, AMJ84086.1 -> O-Antigen nucleotide sugar biosynthesis
AMJ84082.1, AMJ84083.1, AMJ84084.1, AMJ84085.1, AMJ84086.1 -> Polyketide sugar unit biosynthesis
wecA, AMJ82411.1, AMJ82421.1, AMJ83445.1, AMJ83446.1 -> Mixed, incl. UDP binding domain, and O antigen metabolic process
AMJ84090.1, AMJ84091.1, AMJ84092.1, AMJ84093.1, AMJ84094.1, AMJ84095.1, AMJ84096.1, AMJ84097.1 -> Mixed, incl. Glycosyl transferase family 2, and Sulfotransferase family
AMJ82412.1, AMJ82413.1, AMJ82414.1, AMJ82415.1, AMJ82416.1 -> Mixed, incl. Polysaccharide pyruvyl transferase, and Acyltransferase family
AMJ82403.1, AMJ84703.1, AMJ82404.1, AMJ82406.1, AMJ84704.1 -> Mixed, incl. Peptidyl-tyrosine modification, and SLBB domain
AMJ83432.1, AMJ83433.1, AMJ83434.1, AMJ83438.1, AMJ83440.1, AMJ83441.1, AMJ83443.1, AMJ83451.1, AMJ83452.1, AMJ83454.1, AMJ83455.1, AMJ83456.1, AMJ83457.1, AMJ83458.1, AMJ83459.1, AMJ83460.1, AMJ83461.1, AMJ83463.1, AMJ83464.1, AMJ83465.1, AMJ83466.1, AMJ83467.1, AMJ83468.1, AMJ83469.1, AMJ83471.1, AMJ83662.1, AMJ83663.1 -> Mixed, incl. Lipopolysaccharide biosynthetic process, and Polysaccharide transport
AMJ83432.1, AMJ83433.1, AMJ83434.1, AMJ83441.1, AMJ83443.1, AMJ83451.1, AMJ83459.1, AMJ83461.1, AMJ83464.1, AMJ83465.1, AMJ83466.1, AMJ83467.1, AMJ83468.1, AMJ83469.1, AMJ83471.1 -> Mixed, incl. Glycosyltransferase Family 4, and Polysaccharide transport
AMJ83459.1, AMJ83461.1, AMJ83464.1, AMJ83465.1, AMJ83466.1, AMJ83467.1, AMJ83468.1, AMJ83469.1 -> Mixed, incl. Bacterial sugar transferase, and Protein tyrosine kinase activity
AMJ83452.1, AMJ83454.1, AMJ83455.1, AMJ83456.1, AMJ83457.1, AMJ83458.1, AMJ83460.1, AMJ83463.1 -> Mixed, incl. Polysaccharide pyruvyl transferase, and Acyltransferase family
AMJ81880.1, AMJ81881.1, AMJ81882.1, AMJ81883.1, AMJ81885.1, AMJ81886.1 -> Mixed, incl. RNA destabilization, and Iron-sulfur cluster-binding domain
AMJ81868.1, AMJ81869.1, AMJ81870.1, AMJ81871.1, AMJ81872.1, AMJ81873.1, AMJ81874.1, AMJ81875.1, AMJ81877.1, AMJ81878.1, AMJ81879.1, AMJ81890.1 -> Mixed, incl. O-Antigen nucleotide sugar biosynthesis, and Bioluminescence
AMJ81870.1, AMJ81871.1, AMJ81872.1, AMJ81873.1, AMJ81874.1, AMJ81890.1 -> O-Antigen nucleotide sugar biosynthesis, and This domain family includes a range of different proteins. Such as antifreeze proteins and flagellar FlgA proteins, and CpaB pilus proteins.
dnaE2, AMJ80983.1, AMJ80984.1, AMJ80985.1, AMJ80986.1, AMJ80987.1 -> Mixed, incl. PHP domain, and UmuC domain
AMJ81148.1, AMJ81149.1, glgA, AMJ81263.1, AMJ81278.1, AMJ84620.1, AMJ81279.1, AMJ81522.1, AMJ81523.1, AMJ82069.1, AMJ82089.1, AMJ82224.1, AMJ82340.1, AMJ82442.1, glgC, AMJ84729.1, AMJ84731.1, AMJ82784.1, AMJ82785.1, AMJ82786.1, AMJ84732.1, AMJ82955.1, AMJ82956.1, AMJ82957.1, AMJ82998.1, AMJ83103.1, glgB, MalQ, AMJ83177.1, AMJ83229.1, AMJ83263.1, AMJ84057.1, AMJ84268.1, AMJ84418.1 -> Mixed, incl. Glycoside hydrolase superfamily, and Glycogen biosynthetic process
glgA, AMJ81263.1, AMJ81278.1, AMJ84620.1, AMJ81279.1, AMJ82069.1, AMJ82224.1, AMJ82340.1, AMJ82442.1, glgC, AMJ84729.1, AMJ84731.1, AMJ82784.1, AMJ82785.1, AMJ82786.1, AMJ84732.1, AMJ82955.1, AMJ82956.1, AMJ82957.1, AMJ82998.1, AMJ83103.1, glgB, MalQ, AMJ83177.1, AMJ83229.1, AMJ83263.1, AMJ84057.1, AMJ84268.1, AMJ84418.1 -> Mixed, incl. Glycoside hydrolase superfamily, and Glycogen biosynthetic process
AMJ81080.1, AMJ81333.1, AMJ81519.1, relA, AMJ81622.1, pyrG, AMJ82665.1, AMJ82927.1, NrdB, AMJ82929.1, dcd, ndk, AMJ83514.1 -> Mixed, incl. Adenylate cyclase activity, and Pyrimidine nucleoside triphosphate metabolic process
glgA, AMJ81263.1, AMJ81278.1, AMJ84620.1, AMJ81279.1, AMJ82340.1, glgC, AMJ84729.1, AMJ84731.1, AMJ82784.1, AMJ82785.1, AMJ82786.1, AMJ84732.1, AMJ82955.1, AMJ82956.1, AMJ82957.1, AMJ83103.1, glgB, MalQ, AMJ83177.1, AMJ83263.1, AMJ84268.1, AMJ84418.1 -> Glycoside hydrolase superfamily, and Glycogen biosynthesis
glgA, AMJ81263.1, AMJ82340.1, glgC, AMJ84729.1, AMJ82955.1, AMJ82956.1, AMJ82957.1, AMJ83103.1, glgB, MalQ, AMJ83177.1, AMJ83263.1, AMJ84268.1 -> Glycogen metabolic process, and Glycoside metabolic process
glgA, AMJ82340.1, glgC, AMJ83103.1, glgB, MalQ -> Glycogen biosynthesis, and Glycogen catabolic process
AMJ81080.1, AMJ81333.1, AMJ81519.1, relA, AMJ81622.1, AMJ82665.1, AMJ83514.1 -> Adenylate cyclase activity, and RelA/SpoT
AMJ81263.1, AMJ82955.1, AMJ82956.1, AMJ82957.1, AMJ83177.1, AMJ84268.1 -> Glycoside metabolic process, and Cell morphogenesis
AMJ84731.1, AMJ82784.1, AMJ82785.1, AMJ82786.1, AMJ84418.1 -> Glycosyl hydrolase, all-beta, and MFS/sugar transport protein
AMJ82069.1, AMJ82224.1, AMJ82442.1, AMJ82998.1, AMJ83229.1, AMJ84057.1 -> Mixed, incl. 1,4-alpha-glucan branching enzyme activity, and Dipeptidase activity
AMJ81148.1, AMJ81149.1, AMJ81522.1, AMJ81523.1, AMJ82089.1 -> Phosphoglycolate phosphatase-like, domain 2, and MFS_1 like family
AMJ81153.1, AMJ81154.1, galK, AMJ81156.1, AMJ81161.1, lacZ, AV941_05790, AMJ83832.1, AMJ83833.1, AV941_16040, AMJ83836.1, AMJ83838.1, AMJ83839.1, AMJ84326.1, AMJ84327.1, AMJ84328.1, AMJ84329.1, AMJ84330.1, AMJ84331.1, AMJ84332.1, AMJ84454.1, AMJ84455.1, AMJ84456.1, AMJ84457.1, AMJ84463.1, AMJ84464.1, AMJ84466.1, AMJ84861.1, AMJ84467.1, AMJ84862.1 -> Mixed, incl. Hydrolase activity, hydrolyzing O-glycosyl compounds, and Galactose metabolic process
AMJ81153.1, AMJ81154.1, galK, AMJ81156.1, AMJ81161.1, lacZ, AV941_05790, AMJ83832.1, AMJ83833.1, AV941_16040, AMJ83836.1, AMJ83838.1, AMJ83839.1, AMJ84454.1, AMJ84455.1, AMJ84456.1, AMJ84457.1, AMJ84463.1, AMJ84861.1, AMJ84467.1, AMJ84862.1 -> Mixed, incl. Galactose metabolism, and Polysaccharide catabolic process
